A KEGG organism pathway
Organism: Alicyclobacillus acidoterrestris (Prokaryotes > Bacteria > Bacilli > Alicyclobacillus)
The steps and any description are KEGG's general ones. This genome's genes are matched to them by orthology.

## Reaction sequence 1
1. Phosphoenolpyruvate + CO2 => Oxaloacetate. Orthophosphate + Oxaloacetate <=> H2O + Phosphoenolpyruvate + CO2 (R00345, EC 4.1.1.31). Catalysed by phosphoenolpyruvate carboxylase: ppc (K1I37_16255).
2. Oxaloacetate => (S)-Malate. (S)-Malate + NAD+ <=> Oxaloacetate + NADH + H+ (R00342, EC 1.1.1.37). Catalysed by malate dehydrogenase: mdh (K1I37_18115), K1I37_15720.

## Reaction sequence 2 (genes listed for only part of it)
1. CO2 + D-Ribulose 1,5-bisphosphate => 3-Phospho-D-glycerate. Reaction R00024. No gene is listed for this step.
2. 3-Phospho-D-glycerate => 3-Phospho-D-glyceroyl phosphate. ATP + 3-Phospho-D-glycerate <=> ADP + 3-Phospho-D-glyceroyl phosphate (R01512, EC 2.7.2.3). Catalysed by phosphoglycerate kinase: K1I37_05375.
3. 3-Phospho-D-glyceroyl phosphate => D-Glyceraldehyde 3-phosphate. D-Glyceraldehyde 3-phosphate + Orthophosphate + NAD+ <=> 3-Phospho-D-glyceroyl phosphate + NADH + H+ (R01061, EC 1.2.1.12). Catalysed by glyceraldehyde 3-phosphate dehydrogenase (phosphorylating): gap (K1I37_15670), gap (K1I37_17275).
4. D-Glyceraldehyde 3-phosphate <=> Glycerone phosphate (R01015, EC 5.3.1.1). Catalysed by triosephosphate isomerase (TIM): tpiA (K1I37_05380).
5. D-Glyceraldehyde 3-phosphate + Glycerone phosphate => D-Fructose 1,6-bisphosphate. D-Fructose 1,6-bisphosphate <=> Glycerone phosphate + D-Glyceraldehyde 3-phosphate (R01068, EC 4.1.2.13). Catalysed by fructose-bisphosphate aldolase, class I: K1I37_16245.
6. D-Fructose 1,6-bisphosphate => D-Fructose 6-phosphate. D-Fructose 1,6-bisphosphate + H2O <=> D-Fructose 6-phosphate + Orthophosphate (R00762, EC 3.1.3.11). Catalysed by fructose-1,6-bisphosphatase II: glpX (K1I37_07270).
7. D-Fructose 6-phosphate + D-Glyceraldehyde 3-phosphate <=> D-Erythrose 4-phosphate + D-Xylulose 5-phosphate (R01067, EC 2.2.1.1). Catalysed by transketolase: tkt (K1I37_07290).
8. D-Erythrose 4-phosphate + Glycerone phosphate => Sedoheptulose 1,7-bisphosphate. Sedoheptulose 1,7-bisphosphate <=> Glycerone phosphate + D-Erythrose 4-phosphate (R01829, EC 4.1.2.13). Catalysed by fructose-bisphosphate aldolase, class I: K1I37_16245.
9. From the product of step 7: D-Erythrose 4-phosphate + D-Fructose 6-phosphate => Sedoheptulose 7-phosphate + D-Glyceraldehyde 3-phosphate. Sedoheptulose 7-phosphate + D-Glyceraldehyde 3-phosphate <=> D-Erythrose 4-phosphate + D-Fructose 6-phosphate (R08575, EC 2.2.1.2). Catalysed by transaldolase: fsa (K1I37_20310), tal (K1I37_00510), fsa (K1I37_02750).
10. From the product of step 8: Sedoheptulose 1,7-bisphosphate => Sedoheptulose 7-phosphate. Reaction R01845. No gene is listed for this step.
11. Sedoheptulose 7-phosphate + D-Glyceraldehyde 3-phosphate <=> D-Ribose 5-phosphate + D-Xylulose 5-phosphate (R01641, EC 2.2.1.1). Catalysed by transketolase: tkt.
12. D-Ribose 5-phosphate <=> D-Ribulose 5-phosphate (R01056, EC 5.3.1.6). Catalysed by ribose 5-phosphate isomerase A: rpiA (K1I37_12800); ribose 5-phosphate isomerase B: rpiB (K1I37_00495).
13. From the product of step 11: D-Xylulose 5-phosphate => D-Ribulose 5-phosphate. D-Ribulose 5-phosphate <=> D-Xylulose 5-phosphate (R01529, EC 5.1.3.1). Catalysed by ribulose-phosphate 3-epimerase: K1I37_19435, rpe (K1I37_09370).
14. D-Ribulose 5-phosphate => D-Ribulose 1,5-bisphosphate. Reaction R01523. No gene is listed for this step.

## Further reactions
Pyruvate => Phosphoenolpyruvate. ATP + Pyruvate + Orthophosphate <=> AMP + Phosphoenolpyruvate + Diphosphate (R00206, EC 2.7.9.1). Catalysed by pyruvate, orthophosphate dikinase: ppdK (K1I37_15660).

This pathway is Carbon fixation in photosynthetic organisms - Alicyclobacillus acidoterrestris.
KEGG pathway aaco00710
Class: Metabolism > Energy metabolism

## Modules complete in this genome
CAM (Crassulacean acid metabolism), dark (M00168)
